CTP biosynthesis via salvage pathway in Aspergillus candidus

Class: Pyrimidine metabolism. Proteins placed by automatic annotation (unreviewed entries).

Sub-pathway: CTP from cytidine
Step 1 of 3: uridine/cytidine kinase (EC 2.7.1.48). Genes: BDW47DRAFT_102945 (A0A2I2FGE8)
  uridine + ATP = UMP + ADP + H(+) [RHEA:16825]
  cytidine + ATP = CMP + ADP + H(+) [RHEA:24674]
